One subsystem of Path2Models BMID000000141350, a genome-scale metabolic model of Serratia sp. AS12: 17 reactions and 26 genes.
The model assigns no subsystems; reactions are grouped by the KEGG pathway of their KEGG reaction, so a group may be only a fragment of its pathway. Arrows are two-way because the pipeline did not curate directions.

1. 1-Deoxy-D-xylulose-5-phosphate pyruvate-lyase (carboxylating), EC 2.2.1.7
   H(+) + pyruvate + D-glyceraldehyde 3-phosphate <-> CO(2) + 1-deoxy-D-xylulose 5-phosphate(2-)  (intracellular)
   Genes: SerAS12_0991 or SerAS12_2201 or MetaCyc_GH4I_1031_MONOMER or MetaCyc_GH4I_2266_MONOMER

2. 1-Deoxy-D-xylulose-5-phosphate isomeroreductase, EC 1.1.1.267
   H(+) + NADPH + 1-deoxy-D-xylulose 5-phosphate(2-) <-> 2-C-methyl-D-erythritol 4-phosphate(2-) + NADP(+)  (intracellular)
   Genes: SerAS12_3976 or MetaCyc_GH4I_4064_MONOMER

3. CTP: 2-C-Methyl-D-erythritol 4-phosphate cytidylyltransferase, EC 2.7.7.60
   H(+) + diphosphate(3-) + 4-CDP-2-C-methyl-D-erythritol(2-) <-> H(+) + 2-C-methyl-D-erythritol 4-phosphate(2-) + CTP(3-)  (intracellular)
   Genes: SerAS12_0750 or MetaCyc_GH4I_780_MONOMER

4. dimethyallyl diphosphate:NADP+ oxidoreductase, EC 1.17.1.2
   Dimethylallyl diphosphate + H2O + NADP(+) <-> H(+) + NADPH + 1-hydroxy-2-methyl-2-(E)-butenyl 4-diphosphate  (intracellular)
   Genes: SerAS12_0641 or MetaCyc_GH4I_671_MONOMER

5. (E)-4-hydroxy-3-methylbut-2-en-1-yl-diphosphate:oxidized ferredoxin oxidoreductase (hydrating), EC 1.17.7.1
   H(+) + 2-C-methyl-D-erythritol 2,4-cyclic diphosphate(2-) + 2 reduced ferredoxin <-> 2 oxidized ferredoxin + H2O + 1-hydroxy-2-methyl-2-(E)-butenyl 4-diphosphate  (intracellular)
   Genes: SerAS12_3814 or MetaCyc_GH4I_3896_MONOMER

6. R08210, EC 1.17.1.2
   Dimethylallyl diphosphate + H2O + NAD(+) <-> H(+) + NADH(2-) + 1-hydroxy-2-methyl-2-(E)-butenyl 4-diphosphate  (intracellular)
   Genes: SerAS12_0641

7. isopentenyl-diphosphate:NAD(P)+ oxidoreductase, EC 1.17.1.2
   H2O + NADP(+) + Isopentenyl diphosphate <-> H(+) + NADPH + 1-hydroxy-2-methyl-2-(E)-butenyl 4-diphosphate  (intracellular)
   Genes: SerAS12_0641 or MetaCyc_GH4I_671_MONOMER

8. isopentenyl-diphosphate:NAD+ oxidoreductase, EC 1.17.1.2
   H2O + NAD(+) + Isopentenyl diphosphate <-> H(+) + NADH(2-) + 1-hydroxy-2-methyl-2-(E)-butenyl 4-diphosphate  (intracellular)
   Genes: SerAS12_0641

9. 2-trans,6-trans-farnesol:NADP+ 1-oxidoreductase, EC 1.1.1.216
   H(+) + (2E,6E)-farnesal + NADPH <-> (2E,6E)-farnesol + NADP(+)  (intracellular)

10. ATP:4-(Cytidine 5'-diphospho)-2-C-methyl-D-erythritol 2-phosphotransferase, EC 2.7.1.148
   H(+) + 4-CDP-2-C-methyl-D-erythritol 2-phosphate + ADP <-> 4-CDP-2-C-methyl-D-erythritol(2-) + ATP  (intracellular)
   Genes: SerAS12_1938 or MetaCyc_GH4I_1999_MONOMER

11. 2-Phospho-4-(cytidine 5'-diphospho)-2-C-methyl-D-erythritol CMP-lyase (cyclizing), EC 4.6.1.12
   4-CDP-2-C-methyl-D-erythritol 2-phosphate <-> 2-C-methyl-D-erythritol 2,4-cyclic diphosphate(2-) + CMP  (intracellular)
   Genes: SerAS12_0751 or MetaCyc_GH4I_781_MONOMER

12. Isopentenyl-diphosphate delta3-delta2-isomerase, EC 5.3.3.2
   Dimethylallyl diphosphate <-> Isopentenyl diphosphate  (intracellular)
   Genes: SerAS12_2142 or SerAS12_2202 or MetaCyc_GH4I_2207_MONOMER or MetaCyc_GH4I_2267_MONOMER

13. GPPSYN-RXN, EC 2.5.1.1, 2.5.1.10, 2.5.1.29
   Dimethylallyl diphosphate + Isopentenyl diphosphate <-> Geranyl diphosphate + diphosphate(3-)  (intracellular)
   Genes: SerAS12_0992 or MetaCyc_GH4I_1032_MONOMER

14. Geranyl-diphosphate:isopentenyl-diphosphate geranyltrans-transferase, EC 2.5.1.1, 2.5.1.10, 2.5.1.29
   Geranyl diphosphate + Isopentenyl diphosphate <-> diphosphate(3-) + Farnesyl diphosphate  (intracellular)
   Genes: SerAS12_0992 or MetaCyc_GH4I_1032_MONOMER

15. (2E,6E)-farnesyl-diphosphate:isopentenyl-diphosphate cistransferase (adding 8 isopentenyl units), EC 2.5.1.31
   Farnesyl diphosphate + 8 Isopentenyl diphosphate <-> 8 diphosphate(3-) + Undecaprenyl diphosphate  (intracellular)
   Genes: SerAS12_3975 or MetaCyc_GH4I_4063_MONOMER

16. (2E,6E)-farnesyl-diphosphate:isopentenyl-diphosphate farnesyltranstransferase (adding 5 isopentenyl units), EC 2.5.1.90
   Farnesyl diphosphate + 5 Isopentenyl diphosphate <-> 5 diphosphate(3-) + all-trans-Octaprenyl diphosphate  (intracellular)
   Genes: SerAS12_0412

17. (2E,6E)-farnesyl-diphosphate:isopentenyl-diphosphate farnesyltranstransferase (adding 4 isopentenyl units), EC 2.5.1.30
   Farnesyl diphosphate + 4 Isopentenyl diphosphate <-> 4 diphosphate(3-) + all-trans-Heptaprenyl diphosphate  (intracellular)
   Genes: MetaCyc_GH4I_436_MONOMER

Subsystem: Terpenoid backbone biosynthesis